L-histidine biosynthesis in Candidatus Kinetoplastidibacterium blastocrithidiae TCC012E

Class: Amino-acid biosynthesis. Proteins placed by automatic annotation (unreviewed entries).

Sub-pathway: L-histidine from 5-phospho-alpha-D-ribose 1-diphosphate
Step 1 of 9: ATP phosphoribosyltransferase (EC 2.4.2.17). Genes: hisG (BCUE_0233, M1LVA1)
  1-(5-phospho-beta-D-ribosyl)-ATP + diphosphate = 5-phospho-alpha-D-ribose 1-diphosphate + ATP [RHEA:18473]
Step 2 of 9: phosphoribosyl-ATP diphosphatase (EC 3.6.1.31). Genes: hisE (BCUE_0225, M1M2P5)
  1-(5-phospho-beta-D-ribosyl)-ATP + H2O = 1-(5-phospho-beta-D-ribosyl)-5'-AMP + diphosphate + H(+) [RHEA:22828]
Step 3 of 9: phosphoribosyl-AMP cyclohydrolase (EC 3.5.4.19); phosphoribosyl-ATP diphosphatase (EC 3.6.1.31). Genes: hisI (BCUE_0226, M1MCE3)
  1-(5-phospho-beta-D-ribosyl)-5'-AMP + H2O = 1-(5-phospho-beta-D-ribosyl)-5-[(5-phospho-beta-D-ribosylamino)methylideneamino]imidazole-4-carboxamide [RHEA:20049]
  1-(5-phospho-beta-D-ribosyl)-ATP + H2O = 1-(5-phospho-beta-D-ribosyl)-5'-AMP + diphosphate + H(+) [RHEA:22828]
Step 4 of 9: 1-(5-phosphoribosyl)-5-[(5-phosphoribosylamino)methylideneamino]imidazole-4-carboxamide isomerase (EC 5.3.1.16). Genes: hisA (BCUE_0228, M1LV95)
  1-(5-phospho-beta-D-ribosyl)-5-[(5-phospho-beta-D-ribosylamino)methylideneamino]imidazole-4-carboxamide = 5-[(5-phospho-1-deoxy-D-ribulos-1-ylimino)methylamino]-1-(5-phospho-beta-D-ribosyl)imidazole-4-carboxamide [RHEA:15469]
Step 5 of 9: imidazole glycerol-phosphate synthase (EC 4.3.2.10). Genes: hisF (BCUE_0227, M1LZI0)
  5-[(5-phospho-1-deoxy-D-ribulos-1-ylimino)methylamino]-1-(5-phospho-beta-D-ribosyl)imidazole-4-carboxamide + L-glutamine = D-erythro-1-(imidazol-4-yl)glycerol 3-phosphate + 5-amino-1-(5-phospho-beta-D-ribosyl)imidazole-4-carboxamide + L-glutamate + H(+) [RHEA:24793]
Step 5 of 9: imidazole glycerol-phosphate synthase (EC 4.3.2.10); glutaminase (EC 3.5.1.2). Genes: hisH (BCUE_0229, M1LAD9)
  5-[(5-phospho-1-deoxy-D-ribulos-1-ylimino)methylamino]-1-(5-phospho-beta-D-ribosyl)imidazole-4-carboxamide + L-glutamine = D-erythro-1-(imidazol-4-yl)glycerol 3-phosphate + 5-amino-1-(5-phospho-beta-D-ribosyl)imidazole-4-carboxamide + L-glutamate + H(+) [RHEA:24793]
  L-glutamine + H2O = L-glutamate + NH4(+) [RHEA:15889]
Step 6 of 9: imidazoleglycerol-phosphate dehydratase (EC 4.2.1.19). Genes: hisB (BCUE_0230, M1M2Q1)
  D-erythro-1-(imidazol-4-yl)glycerol 3-phosphate = 3-(imidazol-4-yl)-2-oxopropyl phosphate + H2O [RHEA:11040]
Step 7 of 9: histidinol-phosphate transaminase (EC 2.6.1.9). Genes: hisC (BCUE_0690, M1M0Q2), hisC (BCUE_0231, M1MCE8)
  L-histidinol phosphate + 2-oxoglutarate = 3-(imidazol-4-yl)-2-oxopropyl phosphate + L-glutamate [RHEA:23744]
Step 9 of 9: histidinol dehydrogenase (EC 1.1.1.23). Genes: hisD (BCUE_0232, M1LZI3)
  L-histidinol + 2 NAD(+) + H2O = L-histidine + 2 NADH + 3 H(+) [RHEA:20641]

Not placed at a step:
Other members. Genes: hisZ (BCUE_0636, M1LBJ9)
